# Biosynthesis of siderophore group nonribosomal peptides - Burkholderia pseudomallei 1710b
KEGG pathway bpm01053
Organism: Burkholderia pseudomallei 1710b (Prokaryotes > Bacteria > Betaproteobacteria > Burkholderia)
Genes are placed on KEGG's reference pathway by orthology. The organism may not use every step.
Class: Metabolism > Metabolism of terpenoids and polyketides

[Reactions]
  Chorismate <=> Isochorismate (R01717, EC 5.4.4.2). Catalysed by salicylate biosynthesis isochorismate synthase: pchA (BURPS1710b_A2145).
  Isochorismate => Salicylate. Isochorismate <=> Salicylate + Pyruvate (R06602, EC 4.2.99.21). Catalysed by isochorismate pyruvate lyase: pchB (BURPS1710b_A2146).

[Other genes on the map]
  pchD (BURPS1710b_A2148): salicyl-AMP ligase [K12238; EC 6.2.1.61]
  pchE (BURPS1710b_A2150): pyochelin synthetase [K12239; EC 6.2.1.69]
  pchF (BURPS1710b_A2151): pyochelin synthetase [K12240; EC 6.2.1.69]
  pchG (BURPS1710b_A2152): pyochelin biosynthetic protein [K12241]

[Compounds on the reference map, across all species]
Citrate; 2,3-Dihydroxybenzoate; 3,4-Dihydroxybenzoate; Chorismate; Spermidine; Salicylate; Isochorismate; 3-Dehydroshikimate; (2S,3S)-2,3-Dihydro-2,3-dihydroxybenzoate; Enterochelin; Vibriobactin; Pyochelin; Yersiniabactin; Mycobactin S; Corynebactin; Myxochelin A; Myxochelin B; 3,4-Dihydroxybenzoyl-[aryl-carrier protein]; (3,4-Dihydroxybenzoyl)adenylate; N-Citryl-spermidine; N1-(3,4-Dihydroxybenzoyl)-N8-citryl spermidine; N8,N'8-Citryl-bis(spermidine); N1-(3,4-Dihydroxybenzoyl)-N8,N'8-citryl-bis(spermidine); Petrobactin

[Related pathways]
  Phenylalanine, tyrosine and tryptophan biosynthesis
